A KEGG organism pathway
Organism: Egretta garzetta (little egret) (Eukaryotes > Animals > Birds > other Neoaves)
The steps and any description are KEGG's general ones. This genome's genes are matched to them by orthology.
Only part of this genome's gene assignments is listed here.

Reaction sequence 1 (genes listed for only part of it):
1. L-Glutamate => L-Glutamyl-tRNA(Glu). tRNA(Glu) + L-Glutamate + ATP <=> L-Glutamyl-tRNA(Glu) + Diphosphate + AMP (R05578, EC 6.1.1.17). Catalysed by glutamyl-tRNA synthetase: EARS2 (104134529); bifunctional glutamyl/prolyl-tRNA synthetase: EPRS1 (104133427).
2. L-Glutamyl-tRNA(Glu) => (S)-4-Amino-5-oxopentanoate. Reaction R04109.
3. (S)-4-Amino-5-oxopentanoate => 5-Aminolevulinate. Reaction R02272.
4. 5-Aminolevulinate => Porphobilinogen. 2 5-Aminolevulinate <=> Porphobilinogen + 2 H2O (R00036, EC 4.2.1.24). Catalysed by porphobilinogen synthase: ALAD (104124001).
5. Porphobilinogen => Hydroxymethylbilane. 4 Porphobilinogen + H2O <=> Hydroxymethylbilane + 4 Ammonia (R00084, EC 2.5.1.61). Catalysed by hydroxymethylbilane synthase: HMBS (104134513).
6. Hydroxymethylbilane => Uroporphyrinogen III. Hydroxymethylbilane <=> Uroporphyrinogen III + H2O (R03165, EC 4.2.1.75). Catalysed by uroporphyrinogen-III synthase: UROS (104128309).
7. Uroporphyrinogen III => Coproporphyrinogen III. Uroporphyrinogen III <=> Coproporphyrinogen III + 4 CO2 (R03197, EC 4.1.1.37). Catalysed by uroporphyrinogen decarboxylase: UROD (104126286).
8. Coproporphyrinogen III => Protoporphyrinogen IX. Coproporphyrinogen III + Oxygen <=> Protoporphyrinogen IX + 2 CO2 + 2 H2O (R03220, EC 1.3.3.3). Catalysed by coproporphyrinogen III oxidase: CPOX (104126035).
9. Protoporphyrinogen IX => Protoporphyrin. Reaction R03222 or R09489 or R12605.
10. Protoporphyrin => Heme. Protoporphyrin + Fe2+ <=> Heme + 2 H+ (R00310, EC 4.98.1.1). Catalysed by protoporphyrin/coproporphyrin ferrochelatase: FECH (104125003).

Further reactions:
- Cob(II)yrinate a,c diamide => Adenosyl cobyrinate a,c diamide. 2 ATP + 2 Cob(II)yrinate a,c diamide + [Reduced NADPH---hemoprotein reductase] <=> 2 Triphosphate + 2 Adenosyl cobyrinate a,c diamide + [Oxidized NADPH---hemoprotein reductase] (R12184, EC 2.5.1.17). Catalysed by cob(I)alamin adenosyltransferase: MMAB (104123821).
- Coproporphyrin III => Fe-coproporphyrin III. Fe-coproporphyrin III + 2 H+ <=> Coproporphyrin III + Fe2+ (R11329, EC 4.99.1.9). Catalysed by protoporphyrin/coproporphyrin ferrochelatase: FECH.
- Glycine => 5-Aminolevulinate. Succinyl-CoA + Glycine <=> 5-Aminolevulinate + CoA + CO2 (R00830, EC 2.3.1.37). Catalysed by 5-aminolevulinate synthase: ALAS1 (104126675).
- Cob(I)yrinate a,c diamide => Adenosyl cobyrinate a,c diamide. Cob(I)yrinate a,c diamide + ATP <=> Adenosyl cobyrinate a,c diamide + Triphosphate (R05220, EC 2.5.1.17). Catalysed by cob(I)alamin adenosyltransferase: MMAB.
- Uroporphyrinogen I => Coproporphyrinogen I. Uroporphyrinogen I <=> Coproporphyrinogen I + 4 CO2 (R04972, EC 4.1.1.37). Catalysed by uroporphyrinogen decarboxylase: UROD.
- Heme <=> Biliverdin + Fe2+. Heme + 3 [Reduced NADPH---hemoprotein reductase] + 3 Oxygen <=> Biliverdin + CO + Fe2+ + 3 [Oxidized NADPH---hemoprotein reductase] + 3 H2O (R00311, EC 1.14.14.18). Catalysed by heme oxygenase 1: HMOX1 (104134285); heme oxygenase 2: HMOX2 (104121977).
- Fe2+ => Fe3+. Oxygen + 4 Fe2+ + 4 H+ <=> 4 Fe3+ + 2 H2O (R00078, EC 1.16.3.1). Catalysed by ferritin heavy chain: FTH1 (104129641); ceruloplasmin: CP (104122240); hephaestin: HEPH (104122398), HEPHL1 (104131712); frataxin: FXN (104123825).
- Biliverdin => Bilirubin. Bilirubin + NAD+ <=> Biliverdin + NADH + H+ (R02391, EC 1.3.1.24). Catalysed by biliverdin reductase: BLVRA (104125204).
- Bilirubin => Bilirubin beta-diglucuronide. 2 UDP-glucuronate + Bilirubin <=> 2 UDP + Bilirubin beta-diglucuronide (R02389, EC 2.4.1.17). Catalysed by glucuronosyltransferase: 104122539, 104122551, UGT2B17 (104135543).
- Bilirubin beta-diglucuronide => D-Urobilinogen. Bilirubin beta-diglucuronide + 2 H2O + 3 Reduced acceptor <=> D-Urobilinogen + 2 D-Glucuronate + 3 Acceptor (R04979, EC 3.2.1.31). Catalysed by beta-glucuronidase: GUSB (104131919).
- Biliverdin => Bilirubin. Bilirubin + NADP+ <=> Biliverdin + NADPH + H+ (R02393, EC 1.3.1.24). Catalysed by biliverdin reductase: BLVRA.
- Heme => Cytochrome c. Cytochrome c <=> Apocytochrome c + Heme (R02480, EC 4.4.1.17). Catalysed by cytochrome c heme-lyase: 104134000.
- Heme => Heme O. Heme + H2O + trans,trans-Farnesyl diphosphate <=> Heme O + Diphosphate (R07411, EC 2.5.1.141). Catalysed by heme o synthase: 104125291.
- Heme O => Heme A. Heme O + H2O + 2 Acceptor <=> Heme A + 2 Reduced acceptor (R07412, EC 1.17.99.9). Catalysed by heme a synthase: COX15 (104129075).
- Cob(I)alamin => Cobamide coenzyme. ATP + Cob(I)alamin <=> Triphosphate + Cobamide coenzyme (R01492, EC 2.5.1.17). Catalysed by cob(I)alamin adenosyltransferase: MMAB.
- Cobinamide => Adenosyl cobinamide. ATP + Cobinamide <=> Triphosphate + Adenosyl cobinamide (R07268, EC 2.5.1.17). Catalysed by cob(I)alamin adenosyltransferase: MMAB.

The pathway described above: Porphyrin metabolism - Egretta garzetta (little egret)
KEGG pathway egz00860
Class: Metabolism > Metabolism of cofactors and vitamins
